Lipoic acid metabolism - Gossypium hirsutum (upland cotton)
KEGG pathway ghi00785
Organism: Gossypium hirsutum (upland cotton) (Eukaryotes > Plants > Eudicots > Mallow family)
Derived from the reference map by orthology, which does not show that the pathway is active here.
Class: Metabolism > Metabolism of cofactors and vitamins

[Pyruvate oxidation, pyruvate => acetyl-CoA (module M00307, complete in this genome)]
Step 1: Pyruvate + Thiamin diphosphate => 2-(alpha-Hydroxyethyl)thiamine diphosphate. Pyruvate + Thiamin diphosphate <=> 2-(alpha-Hydroxyethyl)thiamine diphosphate + CO2 (R00014, EC 1.2.4.1). Catalysed by pyruvate dehydrogenase E1 component subunit alpha: 107886319, 107886628, 107899920, 107903690, 107909608, 107912283, 107923382, 107924236, 107945879, 107947825; pyruvate dehydrogenase E1 component subunit beta: 107886698, 107901882, 107905888, 107909532, 107913605, 107933123, 107938475, 107939441, 107946197, 107960263, 107961821.
Step 2: 2-(alpha-Hydroxyethyl)thiamine diphosphate + Enzyme N6-(lipoyl)lysine <=> [Dihydrolipoyllysine-residue acetyltransferase] S-acetyldihydrolipoyllysine + Thiamin diphosphate (R03270, EC 1.2.4.1). Catalysed by pyruvate dehydrogenase E1 component subunit alpha: 107886319, 107886628, 107899920, 107903690, 107909608, 107912283, 107923382, 107924236, 107945879, 107947825; pyruvate dehydrogenase E1 component subunit beta: 107886698, 107901882, 107905888, 107909532, 107913605, 107933123, 107938475, 107939441, 107946197, 107960263, 107961821.
Step 3: [Dihydrolipoyllysine-residue acetyltransferase] S-acetyldihydrolipoyllysine => Acetyl-CoA + Enzyme N6-(dihydrolipoyl)lysine. Acetyl-CoA + Enzyme N6-(dihydrolipoyl)lysine <=> CoA + [Dihydrolipoyllysine-residue acetyltransferase] S-acetyldihydrolipoyllysine (R02569, EC 2.3.1.12). Catalysed by pyruvate dehydrogenase E2 component (dihydrolipoyllysine-residue acetyltransferase): 107896312, 107906083, 107914045, 107915775, 107919820, 107932387, 107958408, 107959530, 107960303, 121230836.
  Alternative to steps 1-3: Pyruvate => Acetyl-CoA. Pyruvate + CoA + NAD+ <=> Acetyl-CoA + CO2 + NADH + H+ (R00209, EC 1.2.1.104). Catalysed by pyruvate dehydrogenase E1 component subunit alpha: 107886319, 107886628, 107899920, 107903690, 107909608, 107912283, 107923382, 107924236, 107945879, 107947825; pyruvate dehydrogenase E1 component subunit beta: 107886698, 107901882, 107905888, 107909532, 107913605, 107933123, 107938475, 107939441, 107946197, 107960263, 107961821; dihydrolipoyl dehydrogenase: 107888950, 107892112, 107910553, 107926533, 107943359, 107951589; pyruvate dehydrogenase E2 component (dihydrolipoyllysine-residue acetyltransferase): 107896312, 107906083, 107914045, 107915775, 107919820, 107932387, 107958408, 107959530, 107960303, 121230836.
Step 4: Enzyme N6-(dihydrolipoyl)lysine <=> Enzyme N6-(lipoyl)lysine. Enzyme N6-(dihydrolipoyl)lysine + NAD+ <=> Enzyme N6-(lipoyl)lysine + NADH + H+ (R07618, EC 1.8.1.4). Catalysed by dihydrolipoyl dehydrogenase: 107888950, 107892112, 107910553, 107926533, 107943359, 107951589.

[Lipoic acid biosynthesis, plants and bacteria, octanoyl-ACP => dihydrolipoyl-E2/H (module M00881, complete in this genome)]
Step 1: Octanoyl-[acp] => [Lipoyl-carrier protein E2]-N6-octanoyl-L-lysine. Octanoyl-[acp] + Lipoyl-carrier protein E2 <=> [Lipoyl-carrier protein E2]-N6-octanoyl-L-lysine + Acyl-carrier protein (R12427, EC 2.3.1.181). Catalysed by lipoyl(octanoyl) transferase: 107905385, 107942000.
Step 2: [Lipoyl-carrier protein E2]-N6-octanoyl-L-lysine => Enzyme N6-(dihydrolipoyl)lysine. [Lipoyl-carrier protein E2]-N6-octanoyl-L-lysine + [Fe-S] cluster scaffold protein carrying a [4Fe-4S]2+ cluster + 2 S-Adenosyl-L-methionine + 2 Reduced [2Fe-2S] ferredoxin + 8 H+ <=> Enzyme N6-(dihydrolipoyl)lysine + [Fe-S] cluster scaffold protein + 2 Hydrogen sulfide + 4 Fe2+ + 2 L-Methionine + 2 5'-Deoxyadenosine + 2 Oxidized [2Fe-2S] ferredoxin (R12423, EC 2.8.1.8). Catalysed by lipoyl synthase: 107886923, 107894131, 107908999, 107920229.
Step 3: From the substrate of step 1: Octanoyl-[acp] => [Glycine cleavage system H]-N6-octanoyl-L-lysine. Octanoyl-[acp] + Glycine cleavage system H <=> [Glycine cleavage system H]-N6-octanoyl-L-lysine + Acyl-carrier protein (R12428, EC 2.3.1.181). Catalysed by lipoyl(octanoyl) transferase: 107905385, 107942000; lipoyl(octanoyl) transferase 2: 107945377.
Step 4: [Glycine cleavage system H]-N6-octanoyl-L-lysine => Dihydrolipoylprotein. [Glycine cleavage system H]-N6-octanoyl-L-lysine + [Fe-S] cluster scaffold protein carrying a [4Fe-4S]2+ cluster + 2 S-Adenosyl-L-methionine + 2 Reduced [2Fe-2S] ferredoxin + 8 H+ <=> Dihydrolipoylprotein + [Fe-S] cluster scaffold protein + 2 Hydrogen sulfide + 4 Fe2+ + 2 L-Methionine + 2 5'-Deoxyadenosine + 2 Oxidized [2Fe-2S] ferredoxin (R12424, EC 2.8.1.8). Catalysed by lipoyl synthase: 107886923, 107894131, 107908999, 107920229.

[Glycine cleavage system (module M00621, complete in this genome)]
Step 1: Glycine + Lipoylprotein <=> [Protein]-S8-aminomethyldihydrolipoyllysine + CO2 (R03425, EC 1.4.4.2). Catalysed by glycine cleavage system P protein (glycine dehydrogenase): 107907004, 107958881, 107962876, 121218502.
Step 2: [Protein]-S8-aminomethyldihydrolipoyllysine + Tetrahydrofolate <=> Dihydrolipoylprotein + 5,10-Methylenetetrahydrofolate + Ammonia (R04125, EC 2.1.2.10). Catalysed by glycine cleavage system T protein (aminomethyltransferase): 107900587, 107905916, 107958283, 107962001.
Step 3: Dihydrolipoylprotein <=> Lipoylprotein. Dihydrolipoylprotein + NAD+ <=> Lipoylprotein + NADH + H+ (R03815, EC 1.8.1.4). Catalysed by dihydrolipoyl dehydrogenase: 107888950, 107892112, 107910553, 107926533, 107943359, 107951589.
Step 4: From the substrate of step 2: Glycine + Tetrahydrofolate => Ammonia + 5,10-Methylenetetrahydrofolate. Glycine + Tetrahydrofolate + NAD+ <=> 5,10-Methylenetetrahydrofolate + Ammonia + CO2 + NADH + H+ (R01221, EC 1.4.1.27). Catalysed by glycine cleavage system P protein (glycine dehydrogenase): 107907004, 107958881, 107962876, 121218502; dihydrolipoyl dehydrogenase: 107888950, 107892112, 107910553, 107926533, 107943359, 107951589; glycine cleavage system T protein (aminomethyltransferase): 107900587, 107905916, 107958283, 107962001; glycine cleavage system H protein: 107912193, 107924637, 107928653, 107933689, 107945219, 121223358.

[Further reactions]
  Links Enzyme N6-(dihydrolipoyl)lysine + 2-Methylpropanoyl-CoA and [Dihydrolipoyllysine-residue (2-methylpropanoyl)transferase] S-(2-methylpropanoyl)dihydrolipoyllysine. 2-Methylpropanoyl-CoA + Enzyme N6-(dihydrolipoyl)lysine <=> CoA + [Dihydrolipoyllysine-residue (2-methylpropanoyl)transferase] S-(2-methylpropanoyl)dihydrolipoyllysine (R02662, EC 2.3.1.168). Catalysed by 2-oxoisovalerate dehydrogenase E2 component (dihydrolipoyl transacylase): 107931504, 107935162.
  Links Enzyme N6-(dihydrolipoyl)lysine + (S)-2-Methylbutanoyl-CoA and [Dihydrolipoyllysine-residue (2-methylpropanoyl)transferase] S-(2-methylbutanoyl)dihydrolipoyllysine. (S)-2-Methylbutanoyl-CoA + Enzyme N6-(dihydrolipoyl)lysine <=> CoA + [Dihydrolipoyllysine-residue (2-methylpropanoyl)transferase] S-(2-methylbutanoyl)dihydrolipoyllysine (R03174, EC 2.3.1.168). Catalysed by 2-oxoisovalerate dehydrogenase E2 component (dihydrolipoyl transacylase): 107931504, 107935162.
  Links Enzyme N6-(dihydrolipoyl)lysine + 3-Methylbutanoyl-CoA and [Dihydrolipoyllysine-residue (2-methylpropanoyl)transferase] S-(3-methylbutanoyl)dihydrolipoyllysine. 3-Methylbutanoyl-CoA + Enzyme N6-(dihydrolipoyl)lysine <=> CoA + [Dihydrolipoyllysine-residue (2-methylpropanoyl)transferase] S-(3-methylbutanoyl)dihydrolipoyllysine (R04097, EC 2.3.1.168). Catalysed by 2-oxoisovalerate dehydrogenase E2 component (dihydrolipoyl transacylase): 107931504, 107935162.
  2-Oxoglutarate + Thiamin diphosphate => 3-Carboxy-1-hydroxypropyl-ThPP. 2-Oxoglutarate + Thiamin diphosphate <=> 3-Carboxy-1-hydroxypropyl-ThPP + CO2 (R00621, EC 1.2.4.2). Catalysed by 2-oxoglutarate dehydrogenase E1 component: 107897815, 107926029, 107926030, 107959878, 107959879.
  3-Carboxy-1-hydroxypropyl-ThPP + Enzyme N6-(lipoyl)lysine <=> [Dihydrolipoyllysine-residue succinyltransferase] S-succinyldihydrolipoyllysine + Thiamin diphosphate (R03316, EC 1.2.4.2). Catalysed by 2-oxoglutarate dehydrogenase E1 component: 107897815, 107926029, 107926030, 107959878, 107959879.
  Links Thiamin diphosphate + 3-Methyl-2-oxobutanoic acid and 2-Methyl-1-hydroxypropyl-ThPP. 3-Methyl-2-oxobutanoic acid + Thiamin diphosphate <=> 2-Methyl-1-hydroxypropyl-ThPP + CO2 (R07599, EC 1.2.4.4). Catalysed by 2-oxoisovalerate dehydrogenase E1 component subunit alpha: 107910399, 107914135, 107935806, 107951462, 107957713, 107959621; 2-oxoisovalerate dehydrogenase E1 component subunit beta: 107907384, 107907527.
  Links 2-Methyl-1-hydroxypropyl-ThPP + Enzyme N6-(lipoyl)lysine and Thiamin diphosphate + [Dihydrolipoyllysine-residue (2-methylpropanoyl)transferase] S-(2-methylpropanoyl)dihydrolipoyllysine. 2-Methyl-1-hydroxypropyl-ThPP + Enzyme N6-(lipoyl)lysine <=> [Dihydrolipoyllysine-residue (2-methylpropanoyl)transferase] S-(2-methylpropanoyl)dihydrolipoyllysine + Thiamin diphosphate (R07600, EC 1.2.4.4). Catalysed by 2-oxoisovalerate dehydrogenase E1 component subunit alpha: 107910399, 107914135, 107935806, 107951462, 107957713, 107959621; 2-oxoisovalerate dehydrogenase E1 component subunit beta: 107907384, 107907527.
  Links Thiamin diphosphate + 4-Methyl-2-oxopentanoate and 3-Methyl-1-hydroxybutyl-ThPP. 4-Methyl-2-oxopentanoate + Thiamin diphosphate <=> 3-Methyl-1-hydroxybutyl-ThPP + CO2 (R07601, EC 1.2.4.4). Catalysed by 2-oxoisovalerate dehydrogenase E1 component subunit alpha: 107910399, 107914135, 107935806, 107951462, 107957713, 107959621; 2-oxoisovalerate dehydrogenase E1 component subunit beta: 107907384, 107907527.
  Links 3-Methyl-1-hydroxybutyl-ThPP + Enzyme N6-(lipoyl)lysine and Thiamin diphosphate + [Dihydrolipoyllysine-residue (2-methylpropanoyl)transferase] S-(3-methylbutanoyl)dihydrolipoyllysine. 3-Methyl-1-hydroxybutyl-ThPP + Enzyme N6-(lipoyl)lysine <=> [Dihydrolipoyllysine-residue (2-methylpropanoyl)transferase] S-(3-methylbutanoyl)dihydrolipoyllysine + Thiamin diphosphate (R07602, EC 1.2.4.4). Catalysed by 2-oxoisovalerate dehydrogenase E1 component subunit alpha: 107910399, 107914135, 107935806, 107951462, 107957713, 107959621; 2-oxoisovalerate dehydrogenase E1 component subunit beta: 107907384, 107907527.
  Links Thiamin diphosphate + (S)-3-Methyl-2-oxopentanoic acid and 2-Methyl-1-hydroxybutyl-ThPP. (S)-3-Methyl-2-oxopentanoic acid + Thiamin diphosphate <=> 2-Methyl-1-hydroxybutyl-ThPP + CO2 (R07603, EC 1.2.4.4). Catalysed by 2-oxoisovalerate dehydrogenase E1 component subunit alpha: 107910399, 107914135, 107935806, 107951462, 107957713, 107959621; 2-oxoisovalerate dehydrogenase E1 component subunit beta: 107907384, 107907527.
  Links 2-Methyl-1-hydroxybutyl-ThPP + Enzyme N6-(lipoyl)lysine and Thiamin diphosphate + [Dihydrolipoyllysine-residue (2-methylpropanoyl)transferase] S-(2-methylbutanoyl)dihydrolipoyllysine. 2-Methyl-1-hydroxybutyl-ThPP + Enzyme N6-(lipoyl)lysine <=> [Dihydrolipoyllysine-residue (2-methylpropanoyl)transferase] S-(2-methylbutanoyl)dihydrolipoyllysine + Thiamin diphosphate (R07604, EC 1.2.4.4). Catalysed by 2-oxoisovalerate dehydrogenase E1 component subunit alpha: 107910399, 107914135, 107935806, 107951462, 107957713, 107959621; 2-oxoisovalerate dehydrogenase E1 component subunit beta: 107907384, 107907527.
  [Dihydrolipoyllysine-residue succinyltransferase] S-glutaryldihydrolipoyllysine => Enzyme N6-(dihydrolipoyl)lysine + Glutaryl-CoA. Glutaryl-CoA + Enzyme N6-(dihydrolipoyl)lysine <=> CoA + [Dihydrolipoyllysine-residue succinyltransferase] S-glutaryldihydrolipoyllysine (R02571, EC 2.3.1.61). Catalysed by 2-oxoglutarate dehydrogenase E2 component (dihydrolipoamide succinyltransferase): 107900586, 107903458, 107920296, 107926318, 107932777, 107962000.
  [Dihydrolipoyllysine-residue succinyltransferase] S-succinyldihydrolipoyllysine => Succinyl-CoA + Enzyme N6-(dihydrolipoyl)lysine. Succinyl-CoA + Enzyme N6-(dihydrolipoyl)lysine <=> CoA + [Dihydrolipoyllysine-residue succinyltransferase] S-succinyldihydrolipoyllysine (R02570, EC 2.3.1.61). Catalysed by 2-oxoglutarate dehydrogenase E2 component (dihydrolipoamide succinyltransferase): 107900586, 107903458, 107920296, 107926318, 107932777, 107962000.

[Modules complete in this genome]
  Glycine cleavage system (M00621)
  Pyruvate oxidation, pyruvate => acetyl-CoA (M00307)
  Lipoic acid biosynthesis, plants and bacteria, octanoyl-ACP => dihydrolipoyl-E2/H (M00881)
  Lipoic acid biosynthesis, eukaryotes, octanoyl-ACP => dihydrolipoyl-H (M00882)
